Amino acid metabolism > biosynthesis > aspartate family > aspartate-derived amino acids > methionine > S-methylmethionine cycle > methionine S-methyltransferase
Medicago truncatula, MapMan bin assignment (PLAZA 5.0)

Identifier: 4.1.2.2.6.3.2
Parent bin: Amino acid metabolism > biosynthesis > aspartate family > aspartate-derived amino acids > methionine > S-methylmethionine cycle

Genes assigned to this bin (1):
- Medtr2g005110
